Tetrahydrofolate interconversion in Mesobacillus foraminis

Class: One-carbon metabolism. Proteins placed by automatic annotation (unreviewed entries).

Member: glycine hydroxymethyltransferase (EC 2.1.2.1). Genes: glyA (EV146_108162, A0A4R2BDZ8)
  (6R)-5,10-methylene-5,6,7,8-tetrahydrofolate + glycine + H2O = (6S)-5,6,7,8-tetrahydrofolate + L-serine [RHEA:15481]
Member: methylenetetrahydrofolate dehydrogenase (NADP(+)) (EC 1.5.1.5); methenyltetrahydrofolate cyclohydrolase (EC 3.5.4.9). Genes: folD (EV146_10974, A0A4R2BBL3)
  (6R)-5,10-methylene-5,6,7,8-tetrahydrofolate + NADP(+) = (6R)-5,10-methenyltetrahydrofolate + NADPH [RHEA:22812]
  (6R)-5,10-methenyltetrahydrofolate + H2O = (6R)-10-formyltetrahydrofolate + H(+) [RHEA:23700]
Other members. Genes: EV146_106161 (A0A4V2RDI3)
